2725477.13 (emmamglass/ProbioticsAndWomensHealth): Chloroalkane and chloroalkene degradation
Organism: Pseudomonas tohonis
10 reactions and 26 genes.
The model file names no subsystems; reactions are grouped by the subsystem or pathway that their identifiers have in BiGG, VMH, KEGG or MetaCyc, so a group may be only a fragment of its pathway.
Gene identifiers with a prefix, such as psh:Psest_0895, appear to be sequence matches in KEGG and can belong to other species.

- H2O + NAD + Formaldehyde ⇌ NADH + Formate + 2 H+ in the cytosol. Formaldehyde dehydrogenase (EC 1.2.1.46), encoded by psh:Psest_0895 or psem:TO66_28975.
- 1,2-Ethanediol → Ethylene oxide + H2O in the cytosol. ethylene oxide hydrolase (EC 3.3.2.10), encoded by sch:Sphch_3450 or tbh:Tbon_07320.
- Ethyne + H2O + ATP + H+ + Reducedferredoxin ⇌ Ethylene + ADP + Phosphate + Oxidizedferredoxin in the cytosol. Reduced Ferredoxin:Acetylene Oxidoreductase (Atp-Hydrolysing) (EC 1.18.6.1), encoded by slt:Slit_0881 or mka:MK1416 or capr:EQM14_11955.
- cis-1,3-Dichloropropene + H2O ⇌ H+ + Cl- + cis-3-Chloro-2-propene-1-ol in the cytosol. cis-1,3-Dichloropropene chlorohydrolase (EC 3.8.1.5), encoded by dia:Dtpsy_1592.
- Dutch liquid + H2O ⇌ 2-Chloroethanol + H+ + Cl- in the cytosol. 1,2-Dichloroethane halidohydrolase (EC 3.8.1.5), encoded by dia:Dtpsy_1592.
- trans-1,3-Dichloropropene + H2O ⇌ trans-3-Chloro-2-propene-1-ol + H+ + Cl- in the cytosol. trans-1,3-Dichloropropene chlorohydrolase (EC 3.8.1.5), encoded by dia:Dtpsy_1592.
- 2-Chloroethanol + Pyrroloquinoline-quinone → 2-Chloroethanal + PQQH2 in the cytosol. 2-Chloroethanol:Cytochrome C Oxidoreductase (EC 1.1.2.8), encoded by pre:PCA10_31390 or pcq:PcP3B5_36440.
- H2O + NAD + 2-Chloroethanal ⇌ Chloroacetic acid + NADH + 2 H+ in the cytosol. Chloroacetaldehyde:NAD+ oxidoreductase (EC 1.2.1.-, 1.2.1.3), encoded by bxe:Bxe_A0172 or pre:PCA10_51510 or sld:T261_0279.
- cis-3-Chloro-2-propene-1-ol + NAD ⇌ cis-3-Chloroallyl aldehyde + NADH + H+ in the cytosol. cis-3-Chloro-2-propene-1-ol:NAD+ oxidoreductase (EC 1.1.1.1), encoded by nfa:NFA_35620 or strf:ASR50_32600 or pcq:PcP3B5_47450 or lfu:HR49_11570 or pre:PCA10_55840 or gfe:Gferi_05060 or actn:L083_3613 or bpt:Bpet3517 or bky:D1093_07110 or reh:H16_B1699 or pset:THL1_2871 or scl:sce0475 or lys:LBYS11_11750.
- H2O + cis-3-Chloroallyl aldehyde → cis-3-Chloroacrylic acid + 3 H+ in the cytosol. rxn06890 (EC 1.2.1.3), encoded by bxe:Bxe_A0172 or pre:PCA10_51510 or sld:T261_0279.